AGORA2 Bacteroides thetaiotaomicron ERR1022331, a genome-scale metabolic model of Bacteroides thetaiotaomicron ERR1022331: subsystems with one or two reactions

1. 4-Nitrophenyl phosphate phosphohydrolase, EC 3.1.3.1, 3.1.3.2, 3.1.3.41
   4-nitrophenyl phosphate(2-) + H2O → H+ + phosphate + 4-Hydroxynitrobenzene, p-Nitrophenol  (cytosol)
   Genes: ERR1022331.contigs.RAST.CDS.1625 or ERR1022331.contigs.RAST.CDS.3090
2. Acylamide aminohydrolase, EC 3.5.1.4
   Benzamide + H2O → benzoate + Ammonium  (cytosol)
   Genes: ERR1022331.contigs.RAST.CDS.2294
Subsystem: Aminobenzoate degradation

1. acetoin dehydrogenase complex, EC 2.3.1.190
   (R)-Acetoin + CoA + NAD+ ⇌ Acetaldehyde + Acetyl-CoA + H+ + NADH  (cytosol)
   Genes: ERR1022331.contigs.RAST.CDS.4178 and ERR1022331.contigs.RAST.CDS.4176 and ERR1022331.contigs.RAST.CDS.4175 and ERR1022331.contigs.RAST.CDS.4175
2. Butyrate kinase, reversible, EC 2.7.2.7
   ATP + Butyrate ⇌ ADP + Butanoyl phosphate  (cytosol)
   Genes: ERR1022331.contigs.RAST.CDS.1197
Subsystem: Butanoate metabolism

1. 2 aminoethylphosphonate pyruvate transaminase, EC 2.6.1.37
   (2-Aminoethyl)phosphonate + Pyruvate → L-alanine + Phosphonoacetaldehyde  (cytosol)
   Genes: ERR1022331.contigs.RAST.CDS.165
Subsystem: Phosphonate and phosphinate metabolism

1. Alanyl Aminopeptidase (Cys-Gly), EC 3.4.11.1, 3.4.11.2, 3.4.11.23, 3.4.13.-, 3.4.13.18
   L-cysteinylglycine + H2O → L-cysteine + Glycine  (cytosol)
   Genes: (ERR1022331.contigs.RAST.CDS.5009 or ERR1022331.contigs.RAST.CDS.2011) or (ERR1022331.contigs.RAST.CDS.2076 or ERR1022331.contigs.RAST.CDS.4138)
2. glutathione disulfide reductase, EC 1.8.1.7
   2 Reduced glutathione + NADP+ ⇌ Oxidized glutathione + H+ + NADPH  (cytosol)
Subsystem: Glutathione metabolism

1. Aspartate 1-Decarboxylase, EC 4.1.1.11, 4.1.1.15
   L-aspartate + H+ → beta-alanine + CO2  (cytosol)
   Genes: ERR1022331.contigs.RAST.CDS.3035
Subsystem: Beta-alanine metabolism

1. Benzamide diffusion extracellular to periplasm
   Benzamide [extracellular space] ⇌ Benzamide [periplasm]
Subsystem: Transport, extracellular

1. 4-carboxymuconolactone decarboxylase, EC 4.1.1.44
   2-Carboxy-2,5-dihydro-5-oxofuran-2-acetate + H+ → 5-Oxo-4,5-dihydrofuran-2-acetate + CO2  (cytosol)
   Genes: ERR1022331.contigs.RAST.CDS.3267
Subsystem: Benzoate degradation

1. Glucose-1-Phosphate Thymidylyltransferase, EC 2.7.7.24
   dTTP + D-Glucose 1-phosphate + H+ → dTDP-glucose(2-) + Diphosphate  (cytosol)
   Genes: ERR1022331.contigs.RAST.CDS.197 or ERR1022331.contigs.RAST.CDS.1474 or ERR1022331.contigs.RAST.CDS.343
2. DTDPglucose 4, 6-Dehydratase, EC 4.2.1.46
   dTDP-glucose(2-) → dTDP-4-dehydro-6-deoxy-alpha-D-glucose(2-) + H2O  (cytosol)
   Genes: ERR1022331.contigs.RAST.CDS.1475 or ERR1022331.contigs.RAST.CDS.4825
Subsystem: Nucleotide sugar metabolism

1. glutamyl-tRNA reductase, EC 1.2.1.70
   L-Glutamyl-tRNA(Glu) + H+ + NADPH → L-Glutamate 1-semialdehyde + NADP+ + tRNA (Glu)  (cytosol)
2. Glutamyl-tRNA synthetase, EC 6.1.1.17
   ATP + L-glutamate + tRNA (Glu) → AMP + L-Glutamyl-tRNA(Glu) + Diphosphate  (cytosol)
   Genes: ERR1022331.contigs.RAST.CDS.4967
Subsystem: tRNA Charging

1. GTP Cyclohydrolase I, EC 3.5.4.16
   GTP + H2O → 7,8-dihydroneopterin 3-triphosphate(4-) + Formate + H+  (cytosol)
   Genes: ERR1022331.contigs.RAST.CDS.1752
Subsystem: Tetrahydrobiopterin metabolism

1. Carboxylic Acid Dissociation, EC 4.2.1.1
   CO2 + H2O ⇌ H+ + Bicarbonate  (cytosol)
   Genes: ERR1022331.contigs.RAST.CDS.2609
Subsystem: Miscellaneous

1. Isopentenyl-Diphosphate D-Isomerase, EC 5.3.3.2
   Isopentenyl diphosphate ⇌ Dimethylallyl diphosphate  (cytosol)
   Genes: ERR1022331.contigs.RAST.CDS.4022
Subsystem: Squalene and cholesterol synthesis

1. lacaldehyde reductase (S-propane-1,2-diol forming), EC 1.1.1.77
   H+ + (S)-lactaldehyde + NADH ⇌ (S)-propane-1,2-diol + NAD+  (cytosol)
   Genes: ERR1022331.contigs.RAST.CDS.305
2. Phosphoglycolate Phosphatase, EC 3.1.3.18
   2-phosphonatoglycolate(3-) + H2O → glycolate + phosphate  (cytosol)
   Genes: ERR1022331.contigs.RAST.CDS.3041 or ERR1022331.contigs.RAST.CDS.4029
Subsystem: Glyoxylate and dicarboxylate metabolism

1. Inorganic Diphosphatase, EC 3.6.1.1
   H2O + Diphosphate → H+ + 2 phosphate  (cytosol)
2. Inorganic Triphosphatase, EC 3.6.1.25
   H2O + triphosphate(5-) → H+ + phosphate + Diphosphate  (cytosol)
Subsystem: Oxidative phosphorylation

1. NADPH protein-disulfide oxidoreductase
   NADP+ + Protein dithiol ⇌ H+ + NADPH + Protein disulfide  (cytosol)
   Genes: ERR1022331.contigs.RAST.CDS.4286
2. Peptide-methionine thioredoxin-disulfide S-oxidoreductase
   H2O + Peptide-L-methionine + Oxidized thioredoxin ⇌ Peptide-L-methionine (R)-S-oxide + Reduced thioredoxin  (cytosol)
   Genes: ERR1022331.contigs.RAST.CDS.1140
Subsystem: Others

1. RE1944, EC 2.3.1.65
   ATP + Lipoate ⇌ lipoyl-AMP(1-) + Diphosphate  (cytosol)
   Genes: ERR1022331.contigs.RAST.CDS.4177
Subsystem: Lipoate metabolism

1. Sulfate adenyltransferase, EC 2.7.7.4
   ATP + GTP + H2O + sulfate → 5-adenylyl sulfate(2-) + GDP + phosphate + Diphosphate  (cytosol)
   Genes: ERR1022331.contigs.RAST.CDS.831 and ERR1022331.contigs.RAST.CDS.832
2. Thioredoxin reductase (EC 1.8.1.9)
   H+ + NADPH + Oxidized thioredoxin ⇌ NADP+ + Reduced thioredoxin  (cytosol)
   Genes: ERR1022331.contigs.RAST.CDS.3062
Subsystem: Sulfur metabolism